Bile acid and bile salt metabolism

Organism: Plasmodium falciparum
Source: Reactome R-PFA-194068; GO: bile acid metabolic process (GO:0008206)

Inferred computationally, by protein orthology, from the curated human pathway; names of forms and residue numbers follow that pathway's proteins.

References, PMID: 11969205, 14699511, 12543708, 12663868

Parent pathway: Metabolism of steroids
Sub-pathways:
- Recycling of bile acids and salts
- Synthesis of bile acids and bile salts

Members (sub-pathways included) (5): ABCB6, PF3D7_0523000, PF3D7_1131800, PF3D7_1145500, PF3D7_1447900